Alanine, aspartate and glutamate metabolism - Paenibacillus baekrokdamisoli
KEGG pathway pbk00250
Organism: Paenibacillus baekrokdamisoli (Prokaryotes > Bacteria > Bacilli > Paenibacillus)
Projected from a reference pathway through KEGG orthologs, so not all of it need apply to this organism.
Class: Metabolism > Amino acid metabolism

[Reactions]
* L-Glutamate <=> Ammonia + 2-Oxoglutarate. L-Glutamate + NAD+ + H2O <=> 2-Oxoglutarate + Ammonia + NADH + H+ (R00243, EC 1.4.1.2). Catalysed by glutamate dehydrogenase: rocG (Back11_23700).
* L-Glutamate <=> Ammonia + 2-Oxoglutarate. L-Glutamate + NADP+ + H2O <=> 2-Oxoglutarate + Ammonia + NADPH + H+ (R00248, EC 1.4.1.13, 1.4.1.4). Catalysed by glutamate dehydrogenase (NADP+): Back11_45410; glutamate synthase (NADPH) large chain: Back11_31950; glutamate synthase (NADPH) small chain: gltB (Back11_12670).
* L-Glutamine + 2-Oxoglutarate => L-Glutamate. 2 L-Glutamate + NADP+ <=> L-Glutamine + 2-Oxoglutarate + NADPH + H+ (R00114, EC 1.4.1.13). Catalysed by glutamate synthase (NADPH) large chain: Back11_31950; glutamate synthase (NADPH) small chain: gltB.
* L-Glutamate => L-Glutamine. ATP + L-Glutamate + Ammonia <=> ADP + Orthophosphate + L-Glutamine (R00253, EC 6.3.1.2). Catalysed by glutamine synthetase: glnA_1 (Back11_11320), glnA_2 (Back11_29400).
* L-Glutamine => Ammonia + L-Glutamate. L-Glutamine + H2O <=> L-Glutamate + Ammonia (R00256, EC 3.5.1.2, 6.3.5.5). Catalysed by glutaminase: glsA (Back11_00700); carbamoyl-phosphate synthase large subunit: carB (Back11_25330), Back11_63590; carbamoyl-phosphate synthase small subunit: pyrAA (Back11_25340); phosphoribosylformylglycinamidine synthase subunit PurQ / glutaminase: purQ (Back11_39980).
* L-Glutamine => Carbamoyl phosphate. 2 ATP + L-Glutamine + HCO3- + H2O <=> 2 ADP + Orthophosphate + L-Glutamate + Carbamoyl phosphate (R00575, EC 6.3.5.5). Catalysed by carbamoyl-phosphate synthase large subunit: carB, Back11_63590; carbamoyl-phosphate synthase small subunit: pyrAA.
* 2-Oxoglutaramate => 2-Oxoglutarate. 2-Oxoglutaramate + H2O <=> 2-Oxoglutarate + Ammonia (R00269, EC 3.5.1.3). Catalysed by omega-amidase: Back11_10150.
* L-Glutamine => D-Glucosamine 6-phosphate. L-Glutamine + D-Fructose 6-phosphate <=> L-Glutamate + D-Glucosamine 6-phosphate (R00768, EC 2.6.1.16). Catalysed by glutamine---fructose-6-phosphate transaminase (isomerizing): glmS (Back11_53920).
* L-Glutamine => 5-Phosphoribosylamine. 5-Phosphoribosylamine + Diphosphate + L-Glutamate <=> L-Glutamine + 5-Phospho-alpha-D-ribose 1-diphosphate + H2O (R01072, EC 2.4.2.14). Catalysed by amidophosphoribosyltransferase: purF (Back11_39960).
* (S)-1-Pyrroline-5-carboxylate <=> L-Glutamate. (S)-1-Pyrroline-5-carboxylate + NAD+ + 2 H2O <=> L-Glutamate + NADH + H+ (R00707, EC 1.2.1.88). Catalysed by 1-pyrroline-5-carboxylate dehydrogenase: rocA (Back11_62250).
* (S)-1-Pyrroline-5-carboxylate <=> L-Glutamate. (S)-1-Pyrroline-5-carboxylate + NADP+ + 2 H2O <=> L-Glutamate + NADPH + H+ (R00708, EC 1.2.1.88). Catalysed by 1-pyrroline-5-carboxylate dehydrogenase: rocA.
* Pyruvate => L-Alanine. L-Alanine + NAD+ + H2O <=> Pyruvate + Ammonia + NADH + H+ (R00396, EC 1.4.1.1). Catalysed by alanine dehydrogenase: ald_1 (Back11_24110), Back11_27230, ald_2 (Back11_36340).
* 2-Oxosuccinamate => Oxaloacetate. 2-Oxosuccinamate + H2O <=> Oxaloacetate + Ammonia (R00348, EC 3.5.1.3). Catalysed by omega-amidase: Back11_10150.
* L-Aspartate => Oxaloacetate. L-Aspartate + H2O + Oxygen <=> Oxaloacetate + Ammonia + Hydrogen peroxide (R00357, EC 1.4.3.16). Catalysed by L-aspartate oxidase: nadB (Back11_46690).
* L-Aspartate => Fumarate. L-Aspartate <=> Fumarate + Ammonia (R00490, EC 4.3.1.1). Catalysed by aspartate ammonia-lyase: ansB (Back11_01140), Back11_10610.
* L-Aspartate <=> L-Asparagine. ATP + L-Aspartate + L-Glutamine + H2O <=> AMP + Diphosphate + L-Asparagine + L-Glutamate (R00578, EC 6.3.5.4). Catalysed by asparagine synthase (glutamine-hydrolysing): Back11_05220, asnB_1 (Back11_14720), Back11_34100, asnB_2 (Back11_43230).
* L-Aspartate => N6-(1,2-Dicarboxyethyl)-AMP. GTP + IMP + L-Aspartate <=> GDP + Orthophosphate + N6-(1,2-Dicarboxyethyl)-AMP (R01135, EC 6.3.4.4). Catalysed by adenylosuccinate synthase: purA_1 (Back11_00390), purA_2 (Back11_47570).
* N6-(1,2-Dicarboxyethyl)-AMP => Fumarate. N6-(1,2-Dicarboxyethyl)-AMP <=> Fumarate + AMP (R01083, EC 4.3.2.2). Catalysed by adenylosuccinate lyase: purB (Back11_40010).
* L-Aspartate => N-Carbamoyl-L-aspartate. Carbamoyl phosphate + L-Aspartate <=> Orthophosphate + N-Carbamoyl-L-aspartate (R01397, EC 2.1.3.2). Catalysed by aspartate carbamoyltransferase catalytic subunit: pyrB (Back11_25360), Back11_31020.
* L-Aspartate => N-(L-Arginino)succinate. ATP + L-Citrulline + L-Aspartate <=> AMP + Diphosphate + N-(L-Arginino)succinate (R01954, EC 6.3.4.5). Catalysed by argininosuccinate synthase: argG (Back11_52800).
* N-(L-Arginino)succinate => Fumarate. N-(L-Arginino)succinate <=> Fumarate + L-Arginine (R01086, EC 4.3.2.1). Catalysed by argininosuccinate lyase: argH (Back11_52810).
